Organism: Ceratophyllum demersum
Source: MapMan bin assignment (PLAZA 5.0)

Subgroup 1 (5):
CDE02G4315, CDE09G0382, CDE12G0931, CDE01G0073, CDE04G1141

E1 (2):
CDE12G0299, CDE06G1961

E2 (16):
CDE02G0105, CDE02G3954, CDE02G4640, CDE04G0425, CDE04G3462, CDE06G1124, CDE07G0332, CDE07G0346, CDE07G0536, CDE07G0667, CDE08G1047, CDE08G1544, CDE09G0280, CDE09G1230, CDE10G0285, CDE10G1093

E3 activities (260):
CDE08G0913, CDE05G1898, CDE05G1307, CDE02G0829, CDE02G0011, CDE01G0661, CDE06G2707, CDE07G1698, CDE01G0416, CDE04G1026, CDE11G0416, CDE10G0733, CDE02G0560, CDE04G1286, CDE12G0560, CDE04G3470, CDE02G4070, CDE02G4523, CDE05G0803, CDE07G1958, CDE12G0286, CDE05G3269, CDE10G1118, CDE09G0135, CDE03G0183,
CDE03G0034, CDE11G0423, CDE02G0370, CDE05G3650, CDE11G0523, CDE07G1951, CDE04G1569, CDE02G2667, CDE02G3096, CDE02G0993, CDE12G0838, CDE07G1236, CDE01G0451, CDE12G0243, CDE09G0503, CDE05G1545, CDE09G0391, CDE10G1216, CDE11G0088, CDE05G0695, CDE04G1811, CDE06G2683, CDE08G1520, CDE08G0354, CDE08G0483,
CDE07G0407, CDE11G0914, CDE08G1562, CDE02G4395, CDE02G3980, CDE10G0712, CDE05G3466, CDE09G0511, CDE05G0982, CDE08G0895, CDE07G0909, CDE10G0984, CDE02G4582, CDE07G1546, CDE05G2292, CDE06G0975, CDE03G0229, CDE04G1399, CDE06G1804, CDE04G3536, CDE02G4036, CDE06G1690, CDE04G0150, CDE02G1688, CDE11G0089,
CDE10G0034, CDE04G0379, CDE08G0299, CDE04G3374, CDE04G1924, CDE02G4508, CDE01G0338, CDE11G0004, CDE05G0163, CDE04G3385, CDE06G1956, CDE11G1177, CDE12G0576, CDE02G3296, CDE02G0971, CDE04G1670, CDE11G0295, CDE08G0125, CDE09G0262, CDE07G0004, CDE11G1159, CDE05G2386, CDE04G2102, CDE11G0030, CDE04G2410,
CDE05G2929, CDE05G3599, CDE06G0159, CDE10G0611, CDE09G0987, CDE03G0153, CDE01G0722, CDE04G2592, CDE04G3566, CDE02G4336, CDE02G2759, CDE08G0303, CDE02G2914, CDE06G2704, CDE07G1135, CDE08G1465, CDE06G0507, CDE06G1040, CDE02G3201, CDE08G0136, CDE08G1515, CDE05G3532, CDE02G2924, CDE02G0770, CDE04G1485,
CDE10G0390, CDE08G0542, CDE06G0103, CDE02G2001, CDE05G1257, CDE12G0571, CDE08G1251, CDE06G1418, CDE04G3066, CDE04G0213, CDE08G0972, CDE07G1224, CDE07G0764, CDE02G2125, CDE10G0353, CDE08G0213, CDE01G0534, CDE11G0324, CDE07G0243, CDE05G1350, CDE01G0197, CDE02G0604, CDE02G3725, CDE06G0599, CDE08G0461,
CDE08G0556, CDE02G0799, CDE11G0093, CDE04G3568, CDE02G0671, CDE02G2846, CDE04G3254, CDE04G0476, CDE02G3971, CDE01G0383, CDE07G2044, CDE06G1518, CDE06G1440, CDE07G0164, CDE05G2846, CDE05G1942, CDE06G2813, CDE07G0178, CDE06G1476, CDE06G2208, CDE05G1416, CDE07G1476, CDE10G0298, CDE04G3378, CDE05G2844,
CDE02G0504, CDE05G0895, CDE02G0401, CDE07G1449, CDE04G2777, CDE05G2104, CDE05G1206, CDE01G0556, CDE06G2422, CDE07G0295, CDE04G2214, CDE10G0153, CDE05G1295, CDE03G0472, CDE09G0902, CDE09G1148, CDE02G3866, CDE10G1008, CDE02G2083, CDE07G0919, CDE10G0830, CDE02G0941, CDE02G0949, CDE01G0222, CDE04G0487,
CDE08G1589, CDE08G0391, CDE09G0176, CDE02G0792, CDE05G1662, CDE02G2920, CDE02G1619, CDE05G2178, CDE09G1098, CDE12G0227, CDE11G0068, CDE06G0047, CDE04G1764, CDE07G1946, CDE11G0596, CDE02G2149, CDE08G0325, CDE05G1829, CDE06G0707, CDE04G2706, CDE07G0107, CDE05G3317, CDE12G0002, CDE06G2580, CDE02G2436,
CDE08G1647, CDE04G1954, CDE11G0273, CDE07G0839, CDE07G1696, CDE08G1660, CDE11G0253, CDE12G0124, CDE03G0084, CDE02G4161, CDE02G3128, CDE05G1045, CDE02G1783, CDE02G2449, CDE06G2238, CDE02G4653, CDE02G0112, CDE12G0780, CDE06G0483, CDE06G2509, CDE04G1403, CDE09G1357, CDE06G0506, CDE10G1098, CDE10G0942,
CDE04G2997, CDE02G1728, CDE01G0134, CDE05G1806, CDE04G2607, CDE02G0864, CDE02G0893, CDE05G2005, CDE02G3300, CDE11G1248

Polyubiquitination (12):
CDE10G0942 CDE07G1546 CDE10G0733 CDE11G1121 CDE09G1154 CDE05G3550 CDE04G2997 CDE10G0034 CDE08G0251 CDE12G0124 CDE07G0178 CDE02G0282

Receptor regulatory (6):
CDE01G0657, CDE02G0673, CDE02G1008, CDE02G3639, CDE04G2059, CDE07G0980

MapMan bin: Protein homeostasis > ubiquitin-proteasome system > ubiquitin-fold protein conjugation > ubiquitin conjugation (ubiquitylation)
Identifier: 19.2.2.1
Parent bin: Protein homeostasis > ubiquitin-proteasome system > ubiquitin-fold protein conjugation
Child terms with annotated genes: Protein homeostasis > ubiquitin-proteasome system > ubiquitin-fold protein conjugation > ubiquitin conjugation (ubiquitylation) > ubiquitin-fold protein (UBQ) (5); Protein homeostasis > ubiquitin-proteasome system > ubiquitin-fold protein conjugation > ubiquitin conjugation (ubiquitylation) > ubiquitin-activating E1 protein (UBA) (2); Protein homeostasis > ubiquitin-proteasome system > ubiquitin-fold protein conjugation > ubiquitin conjugation (ubiquitylation) > ubiquitin-conjugating E2 protein (UBC) (16); Protein homeostasis > ubiquitin-proteasome system > ubiquitin-fold protein conjugation > ubiquitin conjugation (ubiquitylation) > ubiquitin-ligase E3 activities (260); Protein homeostasis > ubiquitin-proteasome system > ubiquitin-fold protein conjugation > ubiquitin conjugation (ubiquitylation) > polyubiquitination (12); Protein homeostasis > ubiquitin-proteasome system > ubiquitin-fold protein conjugation > ubiquitin conjugation (ubiquitylation) > ubiquitin receptor regulatory protein (DA1) (6)
